Organism: Manihot esculenta
Source: MapMan bin assignment (MapMan store resource 540)

Genes assigned to this bin (3):
- LOC110604773 (leucine--tRNA ligase, chloroplastic/mitochondrial)
- LOC110619404 (leucine--tRNA ligase, cytoplasmic)
- LOC110624822 (leucine--tRNA ligase, cytoplasmic)

MapMan bin: Protein biosynthesis > aminoacyl-tRNA synthetase activities > leucine-tRNA ligase
Identifier: 17.2.12
Parent bin: Protein biosynthesis > aminoacyl-tRNA synthetase activities
